Cellular respiration > oxidative phosphorylation > alternative NAD(P)H dehydrogenase activities > mitochondrial uncoupling protein (PUMP)
Anthoceros agrestis, MapMan bin assignment (PLAZA 5.0)

Identifier: 2.4.2.3
Parent bin: Cellular respiration > oxidative phosphorylation > alternative NAD(P)H dehydrogenase activities

Genes assigned to this bin (1):
- AagrBONN_evm.TU.Sc2ySwM_344.2573
